Organism: Tripterygium wilfordii
Source: MapMan bin assignment (PLAZA 5.0)

Genes assigned to this bin (2):
- TWI39G0007
- TWI56G0365

MapMan bin: Carbohydrate metabolism > oligosaccharide metabolism > raffinose synthase
Identifier: 3.4.2
Parent bin: Carbohydrate metabolism > oligosaccharide metabolism
